CDP-diacylglycerol biosynthesis in Promicromonospora sukumoe

Class: Phospholipid metabolism. Proteins placed by automatic annotation (unreviewed entries).

Sub-pathway: CDP-diacylglycerol from sn-glycerol 3-phosphate
Step 3 of 3: phosphatidate cytidylyltransferase (EC 2.7.7.41). Genes: FHX71_000787 (A0A7W3J5T1)
  a 1,2-diacyl-sn-glycero-3-phosphate + CTP + H(+) = a CDP-1,2-diacyl-sn-glycerol + diphosphate [RHEA:16229]
